Alginate biosynthesis in Butyrivibrio fibrisolvens

Class: Glycan biosynthesis. Proteins placed by automatic annotation (unreviewed entries).

Other members. Genes: CPT75_14055 (A0A317G2D0)
